A KEGG organism pathway
Organism: Parazoarcus communis (Prokaryotes > Bacteria > Betaproteobacteria > Parazoarcus)
Genes are placed on KEGG's reference pathway by orthology. The organism may not use every step.

[Reaction sequence 1]
1. Phosphatidate => CDP-diacylglycerol. CTP + Phosphatidate <=> Diphosphate + CDP-diacylglycerol (R01799, EC 2.7.7.41). Catalysed by phosphatidate cytidylyltransferase: CEW83_04760.
2. CDP-diacylglycerol => Phosphatidylserine. CDP-diacylglycerol + L-Serine <=> CMP + Phosphatidylserine (R01800, EC 2.7.8.8). Catalysed by CDP-diacylglycerol---serine O-phosphatidyltransferase: pssA (CEW83_09015).
3. Phosphatidylserine => Phosphatidylethanolamine. Phosphatidylserine <=> Phosphatidylethanolamine + CO2 (R02055, EC 4.1.1.65). Catalysed by phosphatidylserine decarboxylase: psd (CEW83_13780).

[Further reactions]
1,2-Diacyl-sn-glycerol => Phosphatidate. ATP + 1,2-Diacyl-sn-glycerol <=> ADP + Phosphatidate (R02240, EC 2.7.1.107). Catalysed by diacylglycerol kinase (ATP): CEW83_18295.
Phosphatidylcholine => 1-Acyl-sn-glycero-3-phosphocholine. Phosphatidylcholine + H2O <=> 1-Acyl-sn-glycero-3-phosphocholine + Fatty acid (R01315, EC 3.1.1.4). Catalysed by phospholipase A1/A2: CEW83_20325.
Phosphatidylcholine => 2-Acyl-sn-glycero-3-phosphocholine. Phosphatidylcholine + H2O <=> 2-Acyl-sn-glycero-3-phosphocholine + Fatty acid (R01316, EC 3.1.1.32). Catalysed by phospholipase A1/A2: CEW83_20325.
sn-Glycero-3-phosphocholine => sn-Glycerol 3-phosphate + Choline. sn-Glycero-3-phosphocholine + H2O <=> Choline + sn-Glycerol 3-phosphate (R01030, EC 3.1.4.46). Catalysed by glycerophosphoryl diester phosphodiesterase: CEW83_09690.
sn-Glycerol 3-phosphate <=> Glycerone phosphate. sn-Glycerol 3-phosphate + NAD+ <=> Glycerone phosphate + NADH + H+ (R00842, EC 1.1.1.94). Catalysed by glycerol-3-phosphate dehydrogenase (NAD(P)+): CEW83_20720.
1-Acyl-sn-glycerol 3-phosphate => Phosphatidate. Phosphatidate + CoA <=> 1-Acyl-sn-glycerol 3-phosphate + Acyl-CoA (R02241, EC 2.3.1.51). Catalysed by 1-acyl-sn-glycerol-3-phosphate acyltransferase: CEW83_10970, CEW83_17625.
sn-Glycerol 3-phosphate <=> Glycerone phosphate. sn-Glycerol 3-phosphate + NADP+ <=> Glycerone phosphate + NADPH + H+ (R00844, EC 1.1.1.94). Catalysed by glycerol-3-phosphate dehydrogenase (NAD(P)+): CEW83_20720.
sn-Glycerol 3-phosphate <=> Glycerone phosphate. sn-Glycerol 3-phosphate + FAD <=> Glycerone phosphate + FADH2 (R00848, EC 1.1.5.3). Catalysed by glycerol-3-phosphate dehydrogenase: CEW83_09925.
sn-Glycerol 3-phosphate => 1-Acyl-sn-glycerol 3-phosphate. Acyl phosphate + sn-Glycerol 3-phosphate <=> 1-Acyl-sn-glycerol 3-phosphate + Orthophosphate (R12241, EC 2.3.1.275). Catalysed by acyl phosphate:glycerol-3-phosphate acyltransferase: CEW83_20255.
Phosphatidylserine => 2-Acyl-sn-glycero-3-phosphoserine. Phosphatidylserine + H2O <=> 2-Acyl-sn-glycero-3-phosphoserine + Fatty acid (R04034, EC 3.1.1.32). Catalysed by phospholipase A1/A2: CEW83_20325.
Ethanolamine <=> Acetaldehyde. Ethanolamine <=> Acetaldehyde + Ammonia (R00749, EC 4.3.1.7). Catalysed by ethanolamine ammonia-lyase large subunit: CEW83_13485; ethanolamine ammonia-lyase small subunit: CEW83_13490.
Phosphatidylethanolamine => 1-Acyl-sn-glycero-3-phosphoethanolamine. Phosphatidylethanolamine + H2O <=> 1-Acyl-sn-glycero-3-phosphoethanolamine + Fatty acid (R02053, EC 3.1.1.4). Catalysed by phospholipase A1/A2: CEW83_20325.
sn-Glycero-3-phosphoethanolamine => Ethanolamine + sn-Glycerol 3-phosphate. sn-Glycero-3-phosphoethanolamine + H2O <=> Ethanolamine + sn-Glycerol 3-phosphate (R01470, EC 3.1.4.46). Catalysed by glycerophosphoryl diester phosphodiesterase: CEW83_09690.
Phosphatidylethanolamine => 2-Acyl-sn-glycero-3-phosphoethanolamine. Phosphatidylethanolamine + H2O <=> 2-Acyl-sn-glycero-3-phosphoethanolamine + Fatty acid (R02054, EC 3.1.1.32). Catalysed by phospholipase A1/A2: CEW83_20325.
CDP-diacylglycerol => Phosphatidylglycerophosphate. CDP-diacylglycerol + sn-Glycerol 3-phosphate <=> CMP + Phosphatidylglycerophosphate (R01801, EC 2.7.8.5). Catalysed by CDP-diacylglycerol---glycerol-3-phosphate 3-phosphatidyltransferase: pgsA (CEW83_04235).
Phosphatidylglycerophosphate => Phosphatidylglycerol. Phosphatidylglycerophosphate + H2O <=> Phosphatidylglycerol + Orthophosphate (R02029, EC 3.1.3.27). Catalysed by phosphatidylglycerophosphatase A: CEW83_20210.
Phosphatidylglycerol => Cardiolipin. 2 Phosphatidylglycerol <=> Cardiolipin + Glycerol (R07390, EC 2.7.8.-). Catalysed by cardiolipin synthase A/B: CEW83_13035.
Phosphatidylglycerol => Cardiolipin. Phosphatidylglycerol + Phosphatidylethanolamine <=> Cardiolipin + Ethanolamine (R11062, EC 2.7.8.-). Catalysed by cardiolipin synthase C: CEW83_14715.

[Compounds on the reference map, across all species]
Acyl-CoA; L-Serine; Acetaldehyde; sn-Glycerol 3-phosphate; Glycerone phosphate; Choline; Phosphatidylcholine; Ethanolamine; CDP-diacylglycerol; CDP-choline; Phosphatidylglycerol; Ethanolamine phosphate; Phosphatidylethanolamine; Phosphatidate; CDP-glycerol; CDP-ethanolamine; Choline phosphate; sn-Glycerol 1-phosphate; 1,2-Diacyl-sn-glycerol; sn-Glycero-3-phosphocholine; 1-Acyl-sn-glycerol 3-phosphate; 1-Phosphatidyl-D-myo-inositol; N-Methylethanolamine phosphate; sn-Glycero-3-phosphoethanolamine; Phosphatidyl-N-methylethanolamine; Acetylcholine; Phosphatidylserine; Acylglycerone phosphate; 1-Acylglycerophosphoinositol; L-Serine-phosphoethanolamine; Phosphatidylglycerophosphate; 2-Acyl-sn-glycerol 3-phosphate; 1-Acyl-sn-glycero-3-phosphocholine; 2-Acyl-sn-glycero-3-phosphocholine; Phosphatidyl-N-dimethylethanolamine; 1-Acyl-sn-glycero-3-phosphoethanolamine; 3-(O-Geranylgeranyl)-sn-glycerol 1-phosphate; 2,3-Bis-(O-geranylgeranyl)-sn-glycerol 1-phosphate; 2-Acyl-sn-glycero-3-phosphoethanolamine; 2-Acyl-sn-glycero-3-phosphoserine; Aminoacyl-phosphatidylglycerol; Cardiolipin; Triethanolamine; Diethanolamine; Phosphodimethylethanolamine; CDP-2,3-bis-(O-geranylgeranyl)-sn-glycerol; 1-Acyl-sn-glycero-3-phosphoserine; 1-Acyl-sn-glycero-3-phosphoglycerol; Monolysocardiolipin; Diacylglycerylhomoserine; Diacylglyceryl-N,N,N-trimethylhomoserine; 2,3-Bis-(O-geranylgeranyl)-sn-glycero-1-phospho-L-serine; 2,3-Bis-(O-phytanyl)-sn-glycerol 1-phosphate; Heptaprenylglyceryl phosphate; Heptaprenylglycerol; Diacetylheptaprenylglycerol

Name of this pathway: Glycerophospholipid metabolism - Parazoarcus communis
KEGG pathway acom00564
Class: Metabolism > Lipid metabolism

[Modules complete in this genome]
Phosphatidylethanolamine (PE) biosynthesis, PA => PS => PE (M00093)

[Related pathways]
Glycolysis / Gluconeogenesis; Glycine, serine and threonine metabolism; Glycerolipid metabolism; Inositol phosphate metabolism; Ether lipid metabolism; Pyruvate metabolism
